Organism: Halopseudomonas laoshanensis. Proteins placed by automatic annotation (unreviewed entries).

Sub-pathway: lipid IV(A) from (3R)-3-hydroxytetradecanoyl-[acyl-carrier-protein] and UDP-N-acetyl-alpha-D-glucosamine
Step 1 of 6: acyl-[acyl-carrier-protein]--UDP-N-acetylglucosamine O-acyltransferase (EC 2.3.1.129). Genes: lpxA (DT594_14635, A0A7V7GRN6)
  a (3R)-hydroxyacyl-[ACP] + UDP-N-acetyl-alpha-D-glucosamine = a UDP-3-O-[(3R)-3-hydroxyacyl]-N-acetyl-alpha-D-glucosamine + holo-[ACP] [RHEA:67812]
Step 2 of 6: UDP-3-O-acyl-N-acetylglucosamine deacetylase (EC 3.5.1.108). Genes: lpxC (DT594_08820, A0A7V7KY29)
  a UDP-3-O-[(3R)-3-hydroxyacyl]-N-acetyl-alpha-D-glucosamine + H2O = a UDP-3-O-[(3R)-3-hydroxyacyl]-alpha-D-glucosamine + acetate [RHEA:67816]
Step 4 of 6: UDP-2,3-diacylglucosamine diphosphatase (EC 3.6.1.54). Genes: lpxH (DT594_05715, A0A7V7GXI9)
  UDP-2-N,3-O-bis[(3R)-3-hydroxytetradecanoyl]-alpha-D-glucosamine + H2O = 2-N,3-O-bis[(3R)-3-hydroxytetradecanoyl]-alpha-D-glucosaminyl 1-phosphate + UMP + 2 H(+) [RHEA:25213]
Step 6 of 6: tetraacyldisaccharide 4'-kinase (EC 2.7.1.130). Genes: lpxK (DT594_06440, A0A7V7GXT3)
  a lipid A disaccharide + ATP = a lipid IVA + ADP + H(+) [RHEA:67840]

Pathway: lipid IV(A) biosynthesis (glycolipid biosynthesis) in Halopseudomonas laoshanensis.
